# Cell cycle organisation > mitosis and meiosis > metaphase to anaphase transition > Anaphase-Promoting Complex/Cyclosome (APC/C)-dependent ubiquitination > APC/C E3 ubiquitin protein ligase complex > catalytic core subcomplex > component APC10

Organism: Lupinus albus
Source: MapMan bin assignment (PLAZA 5.0)

Genes assigned to this bin (1):
- Lalb_Chr09g0333481

Identifier: 13.3.3.1.1.3.2
Parent bin: Cell cycle organisation > mitosis and meiosis > metaphase to anaphase transition > Anaphase-Promoting Complex/Cyclosome (APC/C)-dependent ubiquitination > APC/C E3 ubiquitin protein ligase complex > catalytic core subcomplex
